Organism: Cucumis sativus
Source: MapMan bin assignment (MapMan store resource 536)

Genes assigned to this bin (2):
- csav3_3g031180
- csav3_ung227810

MapMan bin: Multi-process regulation > YDA-MAPK signalling module > MAP2K kinase (MKK4/5)
Identifier: 27.14.2
Parent bin: Multi-process regulation > YDA-MAPK signalling module
